A KEGG organism pathway
Organism: Propithecus coquereli (Coquerel's sifaka) (Eukaryotes > Animals > Mammals > Primates)
The steps and any description are KEGG's general ones. This genome's genes are matched to them by orthology.

[Interactions and regulation (reference wiring, genes placed by orthology)]
  KIT activates PIK3CA group (PIK3CA, PIK3CD, PIK3CB, PIK3R3, PIK3R2, PIK3R1), GRB2 and STAT3/105820251 [STAT5A]/105820211 [STAT5B].
  GRB2 activates SOS1/SOS2.
  SOS1/SOS2 activates HRAS/KRAS/NRAS.
  HRAS/KRAS/NRAS activates PIK3CA group and BRAF/RAF1/ARAF.
  PIK3CA group is linked to AKT3/AKT1/AKT2 via Phosphatidylinositol-3,4,5-trisphosphate.
  AKT3/AKT1/AKT2 activates CHUK/IKBKB/IKBKG and MTOR by phosphorylation.
  AKT3/AKT1/AKT2 inhibits BAD by phosphorylation.
  CHUK/IKBKB/IKBKG acts indirectly on NFKB1/RELA.
  MTOR activates RPS6KB1/RPS6KB2.
  MTOR inhibits EIF4EBP1.
  BRAF/RAF1/ARAF activates MAP2K1/MAP2K2 by phosphorylation.
  MAP2K1/MAP2K2 activates MAPK1/MAPK3 by phosphorylation.
  STAT3/105820251 [STAT5A]/105820211 [STAT5B] induces expression of PIM1 and PIM2.
  FLT3 activates PIK3CA group, GRB2 and STAT3/105820251 [STAT5A]/105820211 [STAT5B].
  FLT3 inhibits CEBPA and SPI1.
  SPI1 has lost its interaction with CD14, 105823085 [ITGAM] and 105821782 [FCGR1A].
  CEBPA has lost its interaction with PER2.
  NRAS activates PIK3CA group and BRAF/RAF1/ARAF.
  KRAS activates PIK3CA group and BRAF/RAF1/ARAF.
  RUNX1 has lost its interaction with CSF1R, MPO and CSF2.
  RUNX1/RUNX1T1 inhibits CEBPA and SPI1.
  RUNX1/RUNX1T1 induces expression of JUP.
  JUP induces expression of CCND1, MYC and PPARD.
  JUP binds TCF7 group (TCF7, TCF7L1, TCF7L2, LEF1).
  SPI1 has lost its interaction with CSF1R.
  RARA/PML induces expression of CCNA1/CCNA2, JUP, RARA/ZBTB16 and MYC.
  RARA/PML inhibits SPI1.
  RARA/PML represses expression of CEBPE and BCL2A1.
  RARA/ZBTB16 induces expression of CCNA1/CCNA2 and JUP.
  RARA/ZBTB16 represses expression of DUSP6.

[Genes]
  PIK3CA (105806240): LOW QUALITY PROTEIN: phosphatidylinositol 4,5-bisphosphate 3-kinase catalytic subunit alpha isoform [K00922; EC 2.7.1.153]
  PML (105807294): protein PML isoform X1 [K10054; EC 2.3.2.-]
  KRAS (105807545): GTPase KRas [K07827]
  KIT (105807681): mast/stem cell growth factor receptor Kit isoform X1 [K05091; EC 2.7.10.1]
  RUNX1T1 (105809783): protein CBFA2T1 isoform X1 [K10053]
  CCNA1 (105810131): cyclin-A1 [K06627]
  MAPK1 (105810199): mitogen-activated protein kinase 1 [K04371; EC 2.7.11.24]
  TCF7L1 (105810284): transcription factor 7-like 1 [K04490]
  AKT3 (105810397): RAC-gamma serine/threonine-protein kinase isoform X1 [K04456; EC 2.7.11.1]
  NRAS (105810591): GTPase NRas [K07828]
  MAP2K1 (105810783): dual specificity mitogen-activated protein kinase kinase 1 [K04368; EC 2.7.12.2]
  SPI1 (105811046): transcription factor PU.1 isoform X1 [K09438]
  MYC (105811323): myc proto-oncogene protein [K04377]
  MAP2K2 (105811965): dual specificity mitogen-activated protein kinase kinase 2 [K04369; EC 2.7.12.2]
  PIM1 (105812240): serine/threonine-protein kinase pim-1 [K04702; EC 2.7.11.1]
  PPARD (105812246): peroxisome proliferator-activated receptor delta [K04504]
  CEBPA (105812560): CCAAT/enhancer-binding protein alpha [K09055]
  AKT1 (105812606): RAC-alpha serine/threonine-protein kinase [K04456; EC 2.7.11.1]
  RPS6KB1 (105813657): ribosomal protein S6 kinase beta-1 [K04688; EC 2.7.11.1]
  MPO (105813680): myeloperoxidase [K10789; EC 1.11.2.2]
  PER2 (105813986): period circadian protein homolog 2 isoform X1 [K02633]
  PIK3R3 (105814042): phosphatidylinositol 3-kinase regulatory subunit gamma [K02649]
  CEBPE (105814323): CCAAT/enhancer-binding protein epsilon [K10051]
  BRAF (105814677): serine/threonine-protein kinase B-raf [K04365; EC 2.7.11.1]
  FLT3 (105814785): receptor-type tyrosine-protein kinase FLT3 [K05092; EC 2.7.10.1]
  CCNA2 (105815267): cyclin-A2 [K06627]
  EIF4EBP1 (105815840): eukaryotic translation initiation factor 4E-binding protein 1 [K07205]
  TCF7 (105816027): transcription factor 7 isoform X1 [K02620]
  HRAS (105816561): GTPase HRas isoform X1 [K02833]
  ARAF (105816815): serine/threonine-protein kinase A-Raf [K08845; EC 2.7.11.1]
  PIM2 (105816828): serine/threonine-protein kinase pim-2 [K08806; EC 2.7.11.1]
  SOS1 (105818006): son of sevenless homolog 1 [K03099]
  PIK3R2 (105818191): phosphatidylinositol 3-kinase regulatory subunit beta [K02649]
  LEF1 (105818969): lymphoid enhancer-binding factor 1 isoform X1 [K04492]
  RAF1 (105819002): RAF proto-oncogene serine/threonine-protein kinase isoform X1 [K04366; EC 2.7.11.1]
  NFKB1 (105819191): nuclear factor NF-kappa-B p105 subunit isoform X1 [K02580]
  IKBKB (105819687): inhibitor of nuclear factor kappa-B kinase subunit beta isoform X1 [K07209; EC 2.7.11.10]
  105820211: signal transducer and activator of transcription 5A-like [K11224]
  STAT3 (105820249): signal transducer and activator of transcription 3 isoform X1 [K04692]
  105820251: signal transducer and activator of transcription 5A [K11223]
  JUP (105820262): junction plakoglobin [K10056]
  AKT2 (105820591): RAC-beta serine/threonine-protein kinase [K04456; EC 2.7.11.1]
  DUSP6 (105820959): dual specificity protein phosphatase 6 [K21946; EC 3.1.3.16, 3.1.3.48]
  CSF2 (105821018): granulocyte-macrophage colony-stimulating factor [K05427]
  CSF1R (105821583): macrophage colony-stimulating factor 1 receptor [K05090; EC 2.7.10.1]
  105821782: high affinity immunoglobulin gamma Fc receptor I [K06498]
  ZBTB16 (105822267): zinc finger and BTB domain-containing protein 16 [K10055]
  BCL2A1 (105823014): bcl-2-related protein A1 [K02162]
  105823085: integrin alpha-M-like [K06461]
  MAPK3 (105823104): mitogen-activated protein kinase 3 [K04371; EC 2.7.11.24]
  CD14 (105824036): monocyte differentiation antigen CD14 [K04391]
  RARA (105824217): retinoic acid receptor alpha isoform X1 [K08527]
  CHUK (105824261): inhibitor of nuclear factor kappa-B kinase subunit alpha [K04467; EC 2.7.11.10]
  RUNX1 (105824396): runt-related transcription factor 1 [K08367]
  IKBKG (105824538): NF-kappa-B essential modulator isoform X1 [K07210]
  GRB2 (105824793): growth factor receptor-bound protein 2 [K04364]
  MTOR (105824883): serine/threonine-protein kinase mTOR [K07203; EC 2.7.11.1]
  PIK3CD (105824997): phosphatidylinositol 4,5-bisphosphate 3-kinase catalytic subunit delta isoform [K00922; EC 2.7.1.153]
  SOS2 (105825853): son of sevenless homolog 2 [K03099]
  TCF7L2 (105826013): transcription factor 7-like 2 isoform X1 [K04491]
  PIK3CB (105826540): phosphatidylinositol 4,5-bisphosphate 3-kinase catalytic subunit beta isoform [K00922; EC 2.7.1.153]
  PIK3R1 (105826612): phosphatidylinositol 3-kinase regulatory subunit alpha isoform X1 [K02649]
  BAD (105827296): bcl2-associated agonist of cell death [K02158]
  RPS6KB2 (105827360): ribosomal protein S6 kinase beta-2 [K04688; EC 2.7.11.1]
  RELA (105827383): transcription factor p65 isoform X1 [K04735]
  CCND1 (105827423): G1/S-specific cyclin-D1 isoform X1 [K04503]

[Compounds on the reference map, across all species]
Phosphatidylinositol-3,4,5-trisphosphate

This pathway is Acute myeloid leukemia - Propithecus coquereli (Coquerel's sifaka).
KEGG pathway pcoq05221
Class: Human Diseases > Cancer: specific types

Acute myeloid leukemia (AML) is a disease that is characterized by uncontrolled proliferation of clonal neoplastic cells and accumulation in the bone marrow of blasts with an impaired differentiation program. AML accounts for approximately 80% of all adult leukemias and remains the most common cause of leukemia death. Two major types of genetic events have been described that are crucial for leukemic transformation. A proposed necessary first event is disordered cell growth and upregulation of cell survival genes. The most common of these activating events were observed in the RTK Flt3, in N-Ras and K-Ras, in Kit, and sporadically in other RTKs. Alterations in myeloid transcription factors governing hematopoietic differentiation provide second necessary event for leukemogenesis. Transcription factor fusion proteins such as AML-ETO, PML-RARalpha or PLZF-RARalpha block myeloid cell differentiation by repressing target genes. In other cases, the transcription factors themselves are mutated.

[Diseases]
  Acute myeloid leukemia (H00003)

[Related pathways]
  MAPK signaling pathway; Cell cycle; mTOR signaling pathway; PI3K-Akt signaling pathway; Apoptosis; JAK-STAT signaling pathway; Hematopoietic cell lineage
